Organism: Nicotiana tabacum
Source: PlantRegMap (part 1 of 2)

Genes with the motif in their promoter (2417):
LOC107758937, LOC107759007, LOC107759144, LOC107759154, LOC107759156, LOC107759195, LOC107759258, LOC107759281, LOC107759306, LOC107759318, LOC107759335, LOC107759345, LOC107759364, LOC107759388, LOC107759401, LOC107759414, LOC107759443, LOC107759469, LOC107759511, LOC107759627, LOC107759667, LOC107759681, LOC107759698, LOC107759709, LOC107759723,
LOC107759750, LOC107759761, LOC107759781, LOC107759797, LOC107759828, LOC107759834, LOC107759843, LOC107759854, LOC107759858, LOC107759889, LOC107759891, LOC107759900, LOC107759914, LOC107760007, LOC107760009, LOC107760020, LOC107760066, LOC107760112, LOC107760133, LOC107760188, LOC107760207, LOC107760226, LOC107760235, LOC107760251, LOC107760252,
LOC107760267, LOC107760276, LOC107760278, LOC107760294, LOC107760301, LOC107760380, LOC107760407, LOC107760416, LOC107760434, LOC107760446, LOC107760482, LOC107760491, LOC107760496, LOC107760530, LOC107760559, LOC107760607, LOC107760641, LOC107760687, LOC107760699, LOC107760724, LOC107760780, LOC107760809, LOC107760827, LOC107760838, LOC107760851,
LOC107760869, LOC107760929, LOC107760949, LOC107760985, LOC107761040, LOC107761053, LOC107761127, LOC107761164, LOC107761172, LOC107761260, LOC107761272, LOC107761295, LOC107761419, LOC107761420, LOC107761438, LOC107761456, LOC107761514, LOC107761579, LOC107761599, LOC107761626, LOC107761640, LOC107761648, LOC107761655, LOC107761658, LOC107761689,
LOC107761712, LOC107761717, LOC107761729, LOC107761735, LOC107761783, LOC107761856, LOC107761863, LOC107761882, LOC107761884, LOC107761887, LOC107761893, LOC107761937, LOC107761940, LOC107762053, LOC107762107, LOC107762143, LOC107762146, LOC107762206, LOC107762241, LOC107762256, LOC107762257, LOC107762269, LOC107762350, LOC107762394, LOC107762413,
LOC107762493, LOC107762507, LOC107762511, LOC107762517, LOC107762529, LOC107762547, LOC107762583, LOC107762641, LOC107762642, LOC107762709, LOC107762718, LOC107762741, LOC107762845, LOC107762870, LOC107763108, LOC107763145, LOC107763167, LOC107763213, LOC107763219, LOC107763279, LOC107763376, LOC107763399, LOC107763457, LOC107763464, LOC107763593,
LOC107763667, LOC107763753, LOC107763755, LOC107763785, LOC107763835, LOC107763856, LOC107763859, LOC107763864, LOC107763887, LOC107763932, LOC107764083, LOC107764088, LOC107764101, LOC107764131, LOC107764227, LOC107764239, LOC107764242, LOC107764276, LOC107764284, LOC107764289, LOC107764310, LOC107764319, LOC107764346, LOC107764379, LOC107764406,
LOC107764416, LOC107764417, LOC107764441, LOC107764491, LOC107764502, LOC107764507, LOC107764535, LOC107764545, LOC107764558, LOC107764569, LOC107764575, LOC107764596, LOC107764678, LOC107764693, LOC107764703, LOC107764734, LOC107764765, LOC107764779, LOC107764786, LOC107764802, LOC107764815, LOC107764833, LOC107764936, LOC107764946, LOC107764957,
LOC107765033, LOC107765047, LOC107765080, LOC107765088, LOC107765103, LOC107765153, LOC107765197, LOC107765307, LOC107765309, LOC107765314, LOC107765326, LOC107765374, LOC107765375, LOC107765393, LOC107765409, LOC107765427, LOC107765433, LOC107765535, LOC107765563, LOC107765580, LOC107765624, LOC107765781, LOC107765810, LOC107765815, LOC107765911,
LOC107765919, LOC107765984, LOC107765999, LOC107766016, LOC107766091, LOC107766186, LOC107766193, LOC107766195, LOC107766203, LOC107766273, LOC107766352, LOC107766354, LOC107766366, LOC107766370, LOC107766390, LOC107766501, LOC107766523, LOC107766553, LOC107766596, LOC107766609, LOC107766614, LOC107766648, LOC107766666, LOC107766714, LOC107766737,
LOC107766738, LOC107766765, LOC107766766, LOC107766810, LOC107766835, LOC107766869, LOC107766914, LOC107766960, LOC107766985, LOC107767014, LOC107767019, LOC107767070, LOC107767090, LOC107767117, LOC107767182, LOC107767285, LOC107767287, LOC107767293, LOC107767305, LOC107767310, LOC107767342, LOC107767426, LOC107767515, LOC107767547, LOC107767553,
LOC107767574, LOC107767615, LOC107767621, LOC107767622, LOC107767651, LOC107767666, LOC107767674, LOC107767707, LOC107767712, LOC107767809, LOC107767818, LOC107767822, LOC107767852, LOC107767853, LOC107767865, LOC107767887, LOC107767910, LOC107767914, LOC107767937, LOC107767951, LOC107768034, LOC107768052, LOC107768168, LOC107768234, LOC107768236,
LOC107768257, LOC107768280, LOC107768282, LOC107768337, LOC107768428, LOC107768431, LOC107768489, LOC107768496, LOC107768516, LOC107768553, LOC107768570, LOC107768625, LOC107768658, LOC107768671, LOC107768693, LOC107768707, LOC107768762, LOC107768768, LOC107768783, LOC107768789, LOC107768792, LOC107768794, LOC107768813, LOC107768817, LOC107768917,
LOC107768923, LOC107768935, LOC107768947, LOC107768957, LOC107768970, LOC107769063, LOC107769110, LOC107769122, LOC107769160, LOC107769169, LOC107769191, LOC107769218, LOC107769295, LOC107769337, LOC107769417, LOC107769446, LOC107769455, LOC107769462, LOC107769577, LOC107769615, LOC107769631, LOC107769653, LOC107769719, LOC107769736, LOC107769743,
LOC107769825, LOC107769831, LOC107769850, LOC107769865, LOC107769873, LOC107769876, LOC107769912, LOC107769924, LOC107770029, LOC107770150, LOC107770183, LOC107770247, LOC107770257, LOC107770291, LOC107770310, LOC107770482, LOC107770485, LOC107770496, LOC107770541, LOC107770596, LOC107770603, LOC107770614, LOC107770643, LOC107770650, LOC107770666,
LOC107770683, LOC107770770, LOC107770785, LOC107770803, LOC107770816, LOC107770855, LOC107770936, LOC107770938, LOC107770967, LOC107771023, LOC107771031, LOC107771037, LOC107771039, LOC107771067, LOC107771104, LOC107771106, LOC107771126, LOC107771160, LOC107771164, LOC107771255, LOC107771270, LOC107771332, LOC107771409, LOC107771511, LOC107771516,
LOC107771525, LOC107771537, LOC107771554, LOC107771584, LOC107771648, LOC107771657, LOC107771701, LOC107771721, LOC107771735, LOC107771759, LOC107771775, LOC107771792, LOC107771829, LOC107771860, LOC107771889, LOC107771894, LOC107771904, LOC107771926, LOC107771927, LOC107771950, LOC107771951, LOC107772031, LOC107772033, LOC107772110, LOC107772175,
LOC107772178, LOC107772206, LOC107772219, LOC107772226, LOC107772228, LOC107772328, LOC107772351, LOC107772406, LOC107772445, LOC107772583, LOC107772657, LOC107772713, LOC107772765, LOC107772791, LOC107772802, LOC107772804, LOC107772812, LOC107772821, LOC107772840, LOC107772888, LOC107772894, LOC107773008, LOC107773085, LOC107773100, LOC107773204,
LOC107773221, LOC107773225, LOC107773400, LOC107773415, LOC107773462, LOC107773531, LOC107773600, LOC107773609, LOC107773613, LOC107773629, LOC107773639, LOC107773683, LOC107773685, LOC107773723, LOC107773738, LOC107773878, LOC107773927, LOC107774020, LOC107774061, LOC107774081, LOC107774098, LOC107774101, LOC107774170, LOC107774198, LOC107774206,
LOC107774216, LOC107774304, LOC107774326, LOC107774328, LOC107774339, LOC107774351, LOC107774406, LOC107774449, LOC107774476, LOC107774491, LOC107774518, LOC107774646, LOC107774649, LOC107774654, LOC107774695, LOC107774739, LOC107774742, LOC107774764, LOC107774889, LOC107774902, LOC107774915, LOC107774917, LOC107774943, LOC107774949, LOC107774969,
LOC107775010, LOC107775019, LOC107775037, LOC107775099, LOC107775123, LOC107775133, LOC107775170, LOC107775177, LOC107775180, LOC107775200, LOC107775210, LOC107775223, LOC107775242, LOC107775283, LOC107775374, LOC107775481, LOC107775567, LOC107775619, LOC107775620, LOC107775635, LOC107775639, LOC107775666, LOC107775688, LOC107775689, LOC107775706,
LOC107775716, LOC107775762, LOC107775777, LOC107775788, LOC107775833, LOC107775966, LOC107775980, LOC107775993, LOC107776011, LOC107776038, LOC107776044, LOC107776057, LOC107776065, LOC107776077, LOC107776083, LOC107776110, LOC107776143, LOC107776164, LOC107776187, LOC107776212, LOC107776245, LOC107776251, LOC107776255, LOC107776258, LOC107776270,
LOC107776302, LOC107776312, LOC107776448, LOC107776466, LOC107776484, LOC107776564, LOC107776567, LOC107776581, LOC107776594, LOC107776643, LOC107776646, LOC107776732, LOC107776777, LOC107776797, LOC107776824, LOC107776835, LOC107776845, LOC107776849, LOC107776855, LOC107776858, LOC107776864, LOC107776940, LOC107776954, LOC107777045, LOC107777084,
LOC107777102, LOC107777157, LOC107777192, LOC107777225, LOC107777292, LOC107777320, LOC107777322, LOC107777331, LOC107777335, LOC107777346, LOC107777399, LOC107777410, LOC107777441, LOC107777461, LOC107777498, LOC107777510, LOC107777621, LOC107777636, LOC107777640, LOC107777643, LOC107777665, LOC107777701, LOC107777713, LOC107777719, LOC107777727,
LOC107777874, LOC107777887, LOC107777936, LOC107778013, LOC107778020, LOC107778079, LOC107778108, LOC107778136, LOC107778174, LOC107778178, LOC107778180, LOC107778238, LOC107778307, LOC107778344, LOC107778350, LOC107778354, LOC107778447, LOC107778462, LOC107778478, LOC107778490, LOC107778520, LOC107778536, LOC107778551, LOC107778612, LOC107778617,
LOC107778639, LOC107778650, LOC107778656, LOC107778657, LOC107778691, LOC107778833, LOC107778857, LOC107778870, LOC107778875, LOC107778891, LOC107778915, LOC107779012, LOC107779029, LOC107779042, LOC107779062, LOC107779094, LOC107779095, LOC107779108, LOC107779127, LOC107779152, LOC107779153, LOC107779164, LOC107779198, LOC107779221, LOC107779279,
LOC107779296, LOC107779308, LOC107779316, LOC107779418, LOC107779436, LOC107779470, LOC107779479, LOC107779500, LOC107779546, LOC107779578, LOC107779615, LOC107779622, LOC107779632, LOC107779689, LOC107779697, LOC107779796, LOC107779937, LOC107780018, LOC107780042, LOC107780044, LOC107780047, LOC107780072, LOC107780077, LOC107780080, LOC107780106,
LOC107780176, LOC107780208, LOC107780269, LOC107780273, LOC107780317, LOC107780408, LOC107780448, LOC107780512, LOC107780552, LOC107780561, LOC107780574, LOC107780600, LOC107780655, LOC107780688, LOC107780745, LOC107780751, LOC107780754, LOC107780781, LOC107780790, LOC107780796, LOC107780812, LOC107780818, LOC107780873, LOC107780935, LOC107780971,
LOC107780985, LOC107780992, LOC107781070, LOC107781079, LOC107781083, LOC107781105, LOC107781112, LOC107781165, LOC107781177, LOC107781191, LOC107781197, LOC107781210, LOC107781245, LOC107781247, LOC107781257, LOC107781268, LOC107781276, LOC107781309, LOC107781332, LOC107781359, LOC107781369, LOC107781400, LOC107781403, LOC107781406, LOC107781432,
LOC107781461, LOC107781493, LOC107781499, LOC107781508, LOC107781532, LOC107781559, LOC107781579, LOC107781596, LOC107781604, LOC107781635, LOC107781685, LOC107781858, LOC107781874, LOC107782002, LOC107782022, LOC107782074, LOC107782076, LOC107782077, LOC107782085, LOC107782133, LOC107782134, LOC107782161, LOC107782190, LOC107782229, LOC107782233,
LOC107782251, LOC107782260, LOC107782313, LOC107782318, LOC107782335, LOC107782494, LOC107782499, LOC107782500, LOC107782539, LOC107782613, LOC107782621, LOC107782709, LOC107782731, LOC107782732, LOC107782752, LOC107782773, LOC107782783, LOC107782833, LOC107782849, LOC107782891, LOC107782930, LOC107782982, LOC107782987, LOC107782988, LOC107783041,
LOC107783079, LOC107783172, LOC107783180, LOC107783250, LOC107783275, LOC107783335, LOC107783337, LOC107783359, LOC107783400, LOC107783418, LOC107783425, LOC107783441, LOC107783442, LOC107783448, LOC107783454, LOC107783486, LOC107783491, LOC107783537, LOC107783581, LOC107783614, LOC107783639, LOC107783641, LOC107783658, LOC107783681, LOC107783718,
LOC107783720, LOC107783738, LOC107783751, LOC107783764, LOC107783784, LOC107783818, LOC107783852, LOC107783883, LOC107783892, LOC107783896, LOC107783935, LOC107783950, LOC107783992, LOC107783993, LOC107784007, LOC107784081, LOC107784159, LOC107784169, LOC107784204, LOC107784209, LOC107784237, LOC107784258, LOC107784267, LOC107784293, LOC107784358,
LOC107784359, LOC107784480, LOC107784542, LOC107784548, LOC107784585, LOC107784611, LOC107784658, LOC107784705, LOC107784751, LOC107784754, LOC107784759, LOC107784763, LOC107784838, LOC107784852, LOC107784863, LOC107784869, LOC107784891, LOC107784901, LOC107784927, LOC107784964, LOC107785059, LOC107785060, LOC107785066, LOC107785101, LOC107785131,
LOC107785228, LOC107785233, LOC107785243, LOC107785282, LOC107785303, LOC107785337, LOC107785360, LOC107785365, LOC107785378, LOC107785416, LOC107785427, LOC107785493, LOC107785500, LOC107785548, LOC107785555, LOC107785596, LOC107785629, LOC107785658, LOC107785659, LOC107785737, LOC107785844, LOC107785849, LOC107785942, LOC107785960, LOC107785974,
LOC107786067, LOC107786120, LOC107786160, LOC107786200, LOC107786226, LOC107786289, LOC107786341, LOC107786440, LOC107786477, LOC107786500, LOC107786525, LOC107786570, LOC107786627, LOC107786685, LOC107786688, LOC107786702, LOC107786705, LOC107786745, LOC107786755, LOC107786764, LOC107786819, LOC107786918, LOC107786943, LOC107786948, LOC107787013,
LOC107787038, LOC107787054, LOC107787066, LOC107787072, LOC107787076, LOC107787113, LOC107787119, LOC107787155, LOC107787156, LOC107787194, LOC107787210, LOC107787246, LOC107787267, LOC107787354, LOC107787359, LOC107787365, LOC107787453, LOC107787487, LOC107787492, LOC107787494, LOC107787495, LOC107787500, LOC107787548, LOC107787555, LOC107787625,
LOC107787714, LOC107787797, LOC107787882, LOC107787905, LOC107787986, LOC107788031, LOC107788045, LOC107788090, LOC107788127, LOC107788138, LOC107788178, LOC107788182, LOC107788191, LOC107788285, LOC107788299, LOC107788314, LOC107788318, LOC107788329, LOC107788353, LOC107788399, LOC107788413, LOC107788430, LOC107788457, LOC107788502, LOC107788517,
LOC107788523, LOC107788547, LOC107788582, LOC107788598, LOC107788604, LOC107788617, LOC107788619, LOC107788665, LOC107788718, LOC107788752, LOC107788787, LOC107788804, LOC107788810, LOC107788826, LOC107788896, LOC107788972, LOC107788983, LOC107789062, LOC107789074, LOC107789075, LOC107789112, LOC107789136, LOC107789142, LOC107789143, LOC107789145,
LOC107789151, LOC107789153, LOC107789174, LOC107789311, LOC107789325, LOC107789352, LOC107789398, LOC107789400, LOC107789416, LOC107789449, LOC107789507, LOC107789508, LOC107789567, LOC107789596, LOC107789648, LOC107789677, LOC107789685, LOC107789696, LOC107789713, LOC107789744, LOC107789794, LOC107789805, LOC107789845, LOC107789862, LOC107789869,
LOC107789998, LOC107790031, LOC107790037, LOC107790106, LOC107790154, LOC107790182, LOC107790205, LOC107790212, LOC107790232, LOC107790299, LOC107790312, LOC107790318, LOC107790336, LOC107790344, LOC107790367, LOC107790373, LOC107790375, LOC107790397, LOC107790404, LOC107790412, LOC107790433, LOC107790527, LOC107790547, LOC107790674, LOC107790831,
LOC107790853, LOC107790901, LOC107790931, LOC107790952, LOC107790974, LOC107790978, LOC107791028, LOC107791029, LOC107791072, LOC107791078, LOC107791108, LOC107791120, LOC107791132, LOC107791166, LOC107791198, LOC107791210, LOC107791257, LOC107791339, LOC107791418, LOC107791447, LOC107791457, LOC107791467, LOC107791624, LOC107791640, LOC107791658,
LOC107791664, LOC107791777, LOC107791791, LOC107791869, LOC107791876, LOC107791955, LOC107791961, LOC107791978, LOC107792034, LOC107792051, LOC107792054, LOC107792058, LOC107792070, LOC107792078, LOC107792085, LOC107792108, LOC107792190, LOC107792204, LOC107792223, LOC107792319, LOC107792351, LOC107792375, LOC107792376, LOC107792380, LOC107792392,
LOC107792408, LOC107792562, LOC107792613, LOC107792636, LOC107792672, LOC107792680, LOC107792697, LOC107792725, LOC107792751, LOC107792753, LOC107792774, LOC107792781, LOC107792794, LOC107792810, LOC107792826, LOC107792837, LOC107792848, LOC107792910, LOC107792913, LOC107792951, LOC107792985, LOC107793023, LOC107793100, LOC107793114, LOC107793130,
LOC107793193, LOC107793201, LOC107793311, LOC107793320, LOC107793367, LOC107793375, LOC107793408, LOC107793423, LOC107793449, LOC107793473, LOC107793480, LOC107793511, LOC107793517, LOC107793519, LOC107793538, LOC107793587, LOC107793605, LOC107793624, LOC107793664, LOC107793674, LOC107793690, LOC107793691, LOC107793702, LOC107793709, LOC107793787,
LOC107793818, LOC107793842, LOC107794107, LOC107794109, LOC107794194, LOC107794214, LOC107794237, LOC107794251, LOC107794258, LOC107794264, LOC107794294, LOC107794307, LOC107794316, LOC107794362, LOC107794416, LOC107794422, LOC107794474, LOC107794496, LOC107794528, LOC107794554, LOC107794705, LOC107794723, LOC107794766, LOC107794813, LOC107794854,
LOC107794871, LOC107794882, LOC107794912, LOC107794936, LOC107795068, LOC107795118, LOC107795119, LOC107795169, LOC107795196, LOC107795227, LOC107795307, LOC107795314, LOC107795359, LOC107795370, LOC107795378, LOC107795500, LOC107795524, LOC107795533, LOC107795537, LOC107795587, LOC107795619, LOC107795650, LOC107795652, LOC107795656, LOC107795657,
LOC107795665, LOC107795694, LOC107795700, LOC107795710, LOC107795716, LOC107795724, LOC107795769, LOC107795790, LOC107795812, LOC107795814, LOC107795826, LOC107795838, LOC107795853, LOC107795954, LOC107795983, LOC107796038, LOC107796052, LOC107796085, LOC107796113, LOC107796147, LOC107796203, LOC107796271, LOC107796288, LOC107796431, LOC107796466,
LOC107796472, LOC107796565, LOC107796570, LOC107796615, LOC107796637, LOC107796647, LOC107796704, LOC107796725, LOC107796810, LOC107796874, LOC107796971, LOC107797035, LOC107797051, LOC107797141, LOC107797157, LOC107797187, LOC107797212, LOC107797245, LOC107797323, LOC107797380, LOC107797389, LOC107797397, LOC107797410, LOC107797411, LOC107797444

Regulon: LOC107800699 targets
